Tricarboxylic acid cycle in Jiangella alkaliphila

Class: Carbohydrate metabolism. Proteins placed by automatic annotation (unreviewed entries).

Sub-pathway: isocitrate from oxaloacetate
Step 1 of 2: citrate synthase (unknown stereospecificity) (EC 2.3.3.16); citrate (Si)-synthase (EC 2.3.3.1). Genes: SAMN04488563_2149 (A0A1H2IZ69), SAMN04488563_7140 (A0A1H2M6X3)
  oxaloacetate + acetyl-CoA + H2O = citrate + CoA + H(+) [RHEA:16845]
Step 2 of 2: aconitate hydratase (EC 4.2.1.3). Genes: SAMN04488563_4699 (A0A1H2L0V4)
  citrate = D-threo-isocitrate [RHEA:10336]

Sub-pathway: succinyl-CoA from 2-oxoglutarate (dehydrogenase route)
Step 1 of 1: dihydrolipoyllysine-residue succinyltransferase (EC 2.3.1.61); oxoglutarate dehydrogenase (succinyl-transferring) (EC 1.2.4.2). Genes: SAMN04488563_2737 (A0A1H2JI62)
  N(6)-[(R)-dihydrolipoyl]-L-lysyl-[protein] + succinyl-CoA = N(6)-[(R)-S(8)-succinyldihydrolipoyl]-L-lysyl-[protein] + CoA [RHEA:15213]
  N(6)-[(R)-lipoyl]-L-lysyl-[protein] + 2-oxoglutarate + H(+) = N(6)-[(R)-S(8)-succinyldihydrolipoyl]-L-lysyl-[protein] + CO2 [RHEA:12188]

Sub-pathway: succinate from succinyl-CoA (ligase route)
Step 1 of 1: succinate--CoA ligase (ADP-forming) (EC 6.2.1.5); succinate--CoA ligase (GDP-forming) (EC 6.2.1.4). Genes: sucD (SAMN04488563_2135, A0A1H2IZ25), sucC (SAMN04488563_2134, A0A1H2IZ67)
  succinate + ATP + CoA = succinyl-CoA + ADP + phosphate [RHEA:17661]
  GTP + succinate + CoA = succinyl-CoA + GDP + phosphate [RHEA:22120]

Sub-pathway: fumarate from succinate (eukaryal route)
Step 1 of 1: succinate dehydrogenase (EC 1.3.5.1). Genes: SAMN04488563_7067 (A0A1H2M5M0)
  a quinone + succinate = fumarate + a quinol [RHEA:40523]

Sub-pathway: (S)-malate from fumarate
Step 1 of 1: fumarate hydratase (EC 4.2.1.2). Genes: fumC (SAMN04488563_2460, A0A1H2JAH8)
  (S)-malate = fumarate + H2O [RHEA:12460]

Not placed at a step:
Other members. Genes: SAMN04488563_1834 (A0A1H2ILY3), SAMN04488563_7066 (A0A1H2M5K9), SAMN04488563_7141 (A0A1H2M781)
